Pathway: Flagellar assembly - Maridesulfovibrio salexigens
KEGG pathway dsa02040
Organism: Maridesulfovibrio salexigens (Prokaryotes > Bacteria > Thermodesulfobacteriota > Maridesulfovibrio)
Genes are placed on KEGG's reference pathway by orthology. The organism may not use every step.
Class: Cellular Processes > Cell motility

[Genes]
* Desal_1154: flagellar hook-basal body complex subunit FliE [K02408]
* Desal_1153: flagellar M-ring protein FliF [K02409]
* Desal_1152: flagellar motor switch protein FliG [K02410]
* Desal_1151: flagellar assembly protein FliH, putative [K02411]
* Desal_1150: ATPase, FliI/YscN family [K02412; EC 7.4.2.8]
* Desal_0244: flagellar export protein FliJ [K02413]
* Desal_3007: flagellar hook-length control protein [K02414]
* Desal_2599: flagellar basal body-associated protein FliL [K02415]
* Desal_3814: flagellar basal body-associated protein FliL [K02415]
* Desal_3583: flagellar motor switch protein FliM [K02416]
* Desal_3815: flagellar motor switch protein FliN [K02417]
* Desal_3816: flagellar biosynthesis protein FliO [K02418]
* Desal_3817: flagellar biosynthetic protein FliP [K02419]
* Desal_3818: flagellar biosynthetic protein FliQ [K02420]
* Desal_2592: flagellar biosynthetic protein FliR [K02421]
* Desal_2594: flagellar biosynthesis protein FlhA [K02400]
* Desal_2593: type III secretion exporter [K02401]
* Desal_1010: flagella basal body P-ring formation protein FlgA [K02386]
* Desal_1156: flagellar basal-body rod protein FlgB [K02387]
* Desal_1155: flagellar basal-body rod protein FlgC [K02388]
* Desal_0511: flagellar hook capping protein [K02389]
* Desal_0940: flagellar hook capping protein [K02389]
* Desal_3006: flagellar hook capping protein [K02389]
* Desal_0512: protein of unknown function DUF1078 domain protein [K02390]
* Desal_0941: protein of unknown function DUF1078 domain protein [K02390]
* Desal_2938: protein of unknown function DUF1078 domain protein [K02390]
* Desal_3005: protein of unknown function DUF1078 domain protein [K02390]
* Desal_1008: flagellar basal-body rod protein FlgF [K02391]
* Desal_1009: flagellar basal-body rod protein FlgG [K02392]
* Desal_1011: flagellar L-ring protein [K02393]
* Desal_1012: flagellar P-ring protein [K02394]
* Desal_1014: membrane protein, metalloendopeptidase-like protein [K02395]
* Desal_0513: flagellar hook-associated protein FlgK [K02396]
* Desal_0942: flagellar hook-associated protein FlgK [K02396]
* Desal_1016: flagellar hook-associated protein FlgK [K02396]
* Desal_0514: flagellar hook-associated protein 3 [K02397]
* Desal_0943: flagellar hook-associated protein 3 [K02397]
* Desal_1017: flagellar hook-associated protein 3 [K02397]
* Desal_0938: flagellin domain protein [K02406]
* Desal_1091: flagellin domain protein [K02406]
* Desal_1250: flagellin domain protein [K02406]
* Desal_3004: flagellin domain protein [K02406]
* Desal_0515: flagellar hook-associated 2 domain protein [K02407]
* Desal_0944: flagellar hook-associated 2 domain protein [K02407]
* Desal_1249: flagellar hook-associated 2 domain protein [K02407]
* Desal_1248: flagellar protein FliS [K02422]
* Desal_0026: MotA/TolQ/ExbB proton channel [K02556]
* Desal_2460: MotA3 [K02556]
* Desal_2845: MotA/TolQ/ExbB proton channel [K02556]
* Desal_3351: cyclic nucleotide-binding protein [K02556]
* Desal_3811: MotA/TolQ/ExbB proton channel [K02556]
* Desal_0027: OmpA/MotB domain protein [K02557]
* Desal_2461: OmpA/MotB domain protein [K02557]
* Desal_2844: OmpA/MotB domain protein [K02557]
* Desal_3352: OmpA/MotB domain protein [K02557]
* Desal_3399: OmpA/MotB domain protein [K02557]
* Desal_3812: OmpA/MotB domain protein [K02557]
* Desal_3813: OmpA/MotB domain protein [K02557]
* Desal_1020: Anti-sigma-28 factor FlgM family protein [K02398]
* Desal_1612: RNA polymerase, sigma 70 subunit, RpoD subfamily [K03086]
* Desal_2255: RNA polymerase, sigma 54 subunit, RpoN [K03092]
* Desal_2597: RNA polymerase, sigma 28 subunit, FliA/WhiG [K02405]
